Gut microbiome atlas model msp_1826: Pentose phosphate pathway
Organism: unclassified Barnesiellaceae (metagenomic species pangenome msp_1826)
12 reactions.
The model file names no subsystems; reactions are grouped by the subsystem or pathway that their identifiers have in BiGG, VMH, KEGG or MetaCyc, so a group may be only a fragment of its pathway.

reaction | equation | compartment | EC | gene rule | PMID
rxn00772: ATP:D-ribose 5-phosphotransferase | ATP + D-Ribose → ADP + ribose-5-phosphate | cytosol | 2.7.1.15 | - | -
rxn00770: ATP:D-ribose-5-phosphate pyrophosphotransferase | ATP + ribose-5-phosphate → AMP + PRPP | cytosol | 2.7.6.1 | - | -
rxn00777: D-Ribose-5-phosphate ketol-isomerase | ribose-5-phosphate ⇌ D-Ribulose5-phosphate | cytosol | 5.3.1.6 | - | -
rxn00778: D-Ribose 1,5-phosphomutase | Ribose 1-phosphate ⇌ ribose-5-phosphate | cytosol | 5.4.2.2, 5.4.2.7 | - | -
rxn00784: 2-Deoxy-D-ribose-5-phosphate acetaldehyde-lyase | deoxyribose-5-phosphate ⇌ Acetaldehyde + Glyceraldehyde3-phosphate | cytosol | 4.1.2.4 | - | -
rxn01200: Sedoheptulose-7-phosphate:D-glyceraldehyde-3-phosphate | Glyceraldehyde3-phosphate + Sedoheptulose7-phosphate → ribose-5-phosphate + D-Xylulose5-phosphate | cytosol | 2.2.1.1 | - | -
rxn01333: Sedoheptulose-7-phosphate:D-glyceraldehyde-3-phosphate | Glyceraldehyde3-phosphate + Sedoheptulose7-phosphate ⇌ D-fructose-6-phosphate + D-Erythrose4-phosphate | cytosol | 2.2.1.2 | - | -
rxn03884: 2-dehydro-3-deoxy-D-gluconate-6-phosphate | 2-Keto-3-deoxy-6-phosphogluconate ⇌ Pyruvate + Glyceraldehyde3-phosphate | cytosol | 4.1.2.14 | - | -
rxn01123: ATP:2-dehydro-3-deoxy-D-gluconate 6-phosphotransferase | ATP + 2-keto-3-deoxygluconate → ADP + 2-Keto-3-deoxy-6-phosphogluconate | cytosol | 2.7.1.45 | - | -
rxn01277: D-gluconate:NADP+ oxidoreductase | NADPH + H+ + 2-Dehydro-D-gluconate → NADP + GLCN | cytosol | 1.1.1.215 | - | -
rxn01921: ATP:2-dehydro-D-gluconate 6-phosphate | ATP + 2-Dehydro-D-gluconate → ADP + 6-Phospho-2-dehydro-D-gluconate | cytosol | 2.7.1.13 | - | -
rxn01987: Deoxyribokinase | ADP + deoxyribose-5-phosphate ⇌ ATP + Thyminose | cytosol | 2.7.1.15 | - | -